EMBL GEMs Alicyclobacillus pomorum DSM 14955: Transport
Organism: Alicyclobacillus pomorum DSM 14955
84 reactions and 78 genes.
The model file names no subsystems; reactions are grouped by the subsystem or pathway that their identifiers have in BiGG, VMH, KEGG or MetaCyc, so a group may be only a fragment of its pathway.

1. 2 Phosphoglycolate transport inout via proton symport
   H+ [extracellular space] + 2-Phosphoglycolate [extracellular space] ⇌ 2-Phosphoglycolate [cytosol] + H+ [cytosol]

2. 3  AMP transport inout via proton symport
   3'-AMP [extracellular space] + H+ [extracellular space] ⇌ H+ [cytosol] + 3'-AMP [cytosol]

3. 3  CMP transport in via proton symport
   3'-cmp [extracellular space] + H+ [extracellular space] ⇌ H+ [cytosol] + 3'-cmp [cytosol]

4. Guanosine 3  phsophate transport inout via proton symport
   3'-GMP [extracellular space] + H+ [extracellular space] ⇌ H+ [cytosol] + 3'-GMP [cytosol]

5. 3  UMP transport in via proton symport
   3'-UMP [extracellular space] + H+ [extracellular space] ⇌ H+ [cytosol] + 3'-UMP [cytosol]

6. 5 Methylthio D ribose transport inout via proton symport
   5-Methylthio-D-ribose [extracellular space] + H+ [extracellular space] ⇌ 5-Methylthio-D-ribose [cytosol] + H+ [cytosol]

7. N-Acetyl-D-glucosamine transport via PEP:Pyr PTS
   Phosphoenolpyruvate [cytosol] + N-Acetyl-D-glucosamine [extracellular space] → N-Acetyl-D-glucosamine 6-phosphate [cytosol] + Pyruvate [cytosol]
   Genes: (WP_026965048.1 and WP_026965416.1 and WP_051375553.1) or (WP_026965416.1 and WP_026965419.1 and WP_051375553.1)

8. Adenosine transport in via proton symport
   Adenosine [extracellular space] + H+ [extracellular space] → Adenosine [cytosol] + H+ [cytosol]
   Genes: WP_026964102.1

9. L-arabinose transport via proton symport
   L-Arabinose [extracellular space] + H+ [extracellular space] ⇌ L-Arabinose [cytosol] + H+ [cytosol]
   Genes: WP_026964639.1

10. Beta Alanine transport in via proton symport
   Beta-Alanine [extracellular space] + H+ [extracellular space] → Beta-Alanine [cytosol] + H+ [cytosol]
   Genes: WP_026965428.1

11. Butanesulfonate transport via ABC system
   ATP [cytosol] + H2O [cytosol] + Butanesulfonate [extracellular space] → ADP [cytosol] + H+ [cytosol] + Phosphate [cytosol] + Butanesulfonate [cytosol]

12. Calcium efflux  via ABC system, EC 3.6.3, 3.6.3.8
   ATP [cytosol] + Calcium [cytosol] + H2O [cytosol] → ADP [cytosol] + H+ [cytosol] + Phosphate [cytosol] + Calcium [extracellular space]
   Genes: WP_084453500.1

13. Calcium transport inout via proton antiporter
   Calcium [cytosol] + H+ [extracellular space] ⇌ H+ [cytosol] + Calcium [extracellular space]
   Genes: WP_026963800.1

14. Cadminum transport out via antiport
   Cadmium [cytosol] + H+ [extracellular space] + Potassium [extracellular space] → H+ [cytosol] + Potassium [cytosol] + Cadmium [extracellular space]
   Genes: WP_084453821.1

15. Choline transport via ABC system
   ATP [cytosol] + H2O [cytosol] + Choline [extracellular space] → ADP [cytosol] + Choline [cytosol] + H+ [cytosol] + Phosphate [cytosol]
   Genes: (WP_026963687.1 and WP_026965254.1) or (WP_026963687.1 and WP_026963688.1 and WP_084453456.1)

16. Cobalt transport via ABC system
   ATP [cytosol] + H2O [cytosol] + Co2+ [extracellular space] → ADP [cytosol] + Co2+ [cytosol] + H+ [cytosol] + Phosphate [cytosol]
   Genes: WP_026963246.1 and WP_026963247.1 and WP_035465650.1

17. L-carnitine transport via ABC system
   ATP [cytosol] + H2O [cytosol] + L-Carnitine [extracellular space] → ADP [cytosol] + L-Carnitine [cytosol] + H+ [cytosol] + Phosphate [cytosol]
   Genes: (WP_026963687.1 and WP_026965254.1) or (WP_026963687.1 and WP_026963688.1 and WP_084453456.1)

18. Chromate transport out via proton antiport
   H+ [extracellular space] + Chromate [cytosol] → H+ [cytosol] + Chromate [extracellular space]
   Genes: WP_026964625.1 or WP_026964626.1

19. Cytosine transport in via proton symport
   Cytosine [extracellular space] + H+ [extracellular space] → Cytosine [cytosol] + H+ [cytosol]
   Genes: WP_026963532.1 or WP_026964102.1

20. Copper export via ATPase, EC 3.6.3.4
   ATP [cytosol] + Cu2+ [cytosol] + H2O [cytosol] → ADP [cytosol] + H+ [cytosol] + Phosphate [cytosol] + Cu2+ [extracellular space]
   Genes: WP_026964641.1 or WP_026964661.1 or WP_051375511.1

21. Cys Gly transport in via symport
   Cys-Gly [extracellular space] + H+ [extracellular space] → Cys-Gly [cytosol] + H+ [cytosol]

22. Cytidine transport in via proton symport
   Cytidine [extracellular space] + H+ [extracellular space] → Cytidine [cytosol] + H+ [cytosol]
   Genes: WP_026963528.1

23. D-alanine transport via proton symport
   D-Alanine [extracellular space] + H+ [extracellular space] ⇌ D-Alanine [cytosol] + H+ [cytosol]
   Genes: WP_026965421.1

24. Dextrin transport in via proton symport
   H+ [extracellular space] + Dextrin [extracellular space] → H+ [cytosol] + Dextrin [cytosol]

25. D-serine transport via proton symport
   H+ [extracellular space] + D-Serine [extracellular space] ⇌ H+ [cytosol] + D-Serine [cytosol]
   Genes: WP_026965421.1

26. Ethanesulfonate transport via ABC system
   ATP [cytosol] + H2O [cytosol] + Ethanesulfonate [extracellular space] → ADP [cytosol] + H+ [cytosol] + Phosphate [cytosol] + Ethanesulfonate [cytosol]

27. Iron (II) transport via ABC system
   ATP [cytosol] + H2O [cytosol] + Fe2+ [extracellular space] → ADP [cytosol] + Fe2+ [cytosol] + H+ [cytosol] + Phosphate [cytosol]
   Genes: WP_026963713.1

28. Ferric iron uptake, plasma membrane
   Fe3+ [extracellular space] → Fe3+ [cytosol]

29. Formate transport in via proton symport
   Formate [extracellular space] + H+ [extracellular space] → Formate [cytosol] + H+ [cytosol]
   Genes: WP_026964420.1

30. D-fructose transport via PEP:Pyr PTS
   Phosphoenolpyruvate [cytosol] + D-Fructose [extracellular space] → D-Fructose 1-phosphate [cytosol] + Pyruvate [cytosol]
   Genes: WP_026963472.1 or (WP_026963472.1 and WP_026965048.1 and WP_051375553.1)

31. D galactose transport in via proton symport
   D-Galactose [extracellular space] + H+ [extracellular space] → D-Galactose [cytosol] + H+ [cytosol]
   Genes: WP_026964639.1

32. D-galacturonate transport via proton symport, reversible
   D-Galacturonate [extracellular space] + H+ [extracellular space] ⇌ D-Galacturonate [cytosol] + H+ [cytosol]
   Genes: WP_035467290.1 or WP_084453634.1

33. Gamma butyrobetaine transport in via ABC system
   ATP [cytosol] + H2O [cytosol] + Gamma-butyrobetaine [extracellular space] → ADP [cytosol] + Gamma-butyrobetaine [cytosol] + H+ [cytosol] + Phosphate [cytosol]
   Genes: WP_026963687.1 and WP_026963688.1 and WP_084453456.1

34. D gluconate transport via proton symport
   H+ [extracellular space] + D Gluconate [extracellular space] → H+ [cytosol] + D Gluconate [cytosol]

35. D-gluconate transport via proton symport, reversible
   D-Gluconate [extracellular space] + H+ [extracellular space] ⇌ D-Gluconate [cytosol] + H+ [cytosol]

36. D-glucuronate transport via proton symport, reversible
   D-Glucuronate [extracellular space] + H+ [extracellular space] ⇌ D-Glucuronate [cytosol] + H+ [cytosol]
   Genes: WP_035467290.1 or WP_084453634.1

37. L-glutamine transport via ABC system, EC 3.6.3.21
   ATP [cytosol] + H2O [cytosol] + L-Glutamine [extracellular space] → ADP [cytosol] + L-Glutamine [cytosol] + H+ [cytosol] + Phosphate [cytosol]
   Genes: (WP_026964934.1 and WP_026964935.1 and WP_026964936.1) or (WP_026965192.1 and WP_026965193.1 and WP_051375581.1)

38. L-glutamate transport via ABC system, EC 3.6.3.21
   ATP [cytosol] + H2O [cytosol] + L-Glutamate [extracellular space] → ADP [cytosol] + L-Glutamate [cytosol] + H+ [cytosol] + Phosphate [cytosol]
   Genes: WP_026965192.1 and WP_035466303.1

39. Glycine betaine transport via ABC system
   ATP [cytosol] + H2O [cytosol] + Glycine betaine [extracellular space] → ADP [cytosol] + Glycine betaine [cytosol] + H+ [cytosol] + Phosphate [cytosol]
   Genes: (WP_026963687.1 and WP_026965254.1) or (WP_026963687.1 and WP_026963688.1 and WP_084453456.1) or (WP_026964070.1 and WP_026964072.1 and WP_026964073.1)

40. Glycine betaine transport via proton symport, reversible
   Glycine betaine [extracellular space] + H+ [extracellular space] ⇌ Glycine betaine [cytosol] + H+ [cytosol]

41. Glycerol transport via uniport (facilitated diffusion)
   Glycerol [extracellular space] → Glycerol [cytosol]
   Genes: WP_026964162.1

42. Hexadecanoate transport via proton symport
   H+ [periplasm] + Hexadecanoate (n-C16:0) [periplasm] → H+ [cytosol] + Hexadecanoate (n-C16:0) [cytosol]
   Genes: WP_026963219.1

43. Hexanesulfonate transport via ABC system
   ATP [cytosol] + H2O [cytosol] + Hexanesulfonate [extracellular space] → ADP [cytosol] + H+ [cytosol] + Phosphate [cytosol] + Hexanesulfonate [cytosol]

44. L histidine reversible transport via proton symport
   H+ [extracellular space] + L-Histidine [extracellular space] ⇌ H+ [cytosol] + L-Histidine [cytosol]
   Genes: WP_026964821.1 or WP_026964907.1 or WP_035466556.1

45. Inosine transport in via proton symport
   H+ [extracellular space] + Inosine [extracellular space] → H+ [cytosol] + Inosine [cytosol]
   Genes: WP_026964102.1

46. Isethionate transport via ABC system
   ATP [cytosol] + H2O [cytosol] + Isethionate [extracellular space] → ADP [cytosol] + H+ [cytosol] + Phosphate [cytosol] + Isethionate [cytosol]

47. Lactose transport via PEP:Pyr PTS
   Phosphoenolpyruvate [cytosol] + Lactose [extracellular space] → Pyruvate [cytosol] + Lactose-6-phosphate [cytosol]

48. Lactose transport via ABC system (import)
   ATP [cytosol] + H2O [cytosol] + Lactose [extracellular space] → ADP [cytosol] + H+ [cytosol] + Lactose [cytosol] + Phosphate [cytosol]
   Genes: (WP_026964612.1 and WP_026964614.1 and WP_035466649.1) or (WP_026965468.1 and WP_035467253.1 and WP_084453762.1)

49. D malate transport in via proton symport
   H+ [extracellular space] + D-Malate [extracellular space] → H+ [cytosol] + D-Malate [cytosol]

50. Malate HNa lactate antiporter
   L-Lactate [cytosol] + Sodium [cytosol] + 2 H+ [extracellular space] + L-Malate [extracellular space] → 2 H+ [cytosol] + L-Malate [cytosol] + L-Lactate [extracellular space] + Sodium [extracellular space]
   Genes: WP_026964353.1

51. Maltose transport via ABC system, EC 3.6.3.19
   ATP [cytosol] + H2O [cytosol] + Maltose [extracellular space] → ADP [cytosol] + H+ [cytosol] + Maltose [cytosol] + Phosphate [cytosol]
   Genes: WP_026963537.1 and WP_026963538.1 and WP_051375053.1

52. MALTHPabc
   ATP [cytosol] + H2O [cytosol] + Maltoheptaose [extracellular space] → ADP [cytosol] + H+ [cytosol] + Maltoheptaose [cytosol] + Phosphate [cytosol]

53. D-mannose transport via PEP:Pyr PTS
   Phosphoenolpyruvate [cytosol] + D-Mannose [extracellular space] → D-Mannose 6-phosphate [cytosol] + Pyruvate [cytosol]
   Genes: WP_026963304.1 or (WP_026963304.1 and WP_026965048.1 and WP_051375553.1)

54. Mannotetraose transport via ABC transporter
   ATP [cytosol] + H2O [cytosol] + Mannotetraose [extracellular space] → ADP [cytosol] + H+ [cytosol] + Phosphate [cytosol] + Mannotetraose [cytosol]

55. L-methionine transport via ABC system
   ATP [cytosol] + H2O [cytosol] + L-Methionine [extracellular space] → ADP [cytosol] + H+ [cytosol] + L-Methionine [cytosol] + Phosphate [cytosol]
   Genes: WP_026965713.1 and WP_026965714.1 and WP_026965715.1

56. L methionine S oxide transport via ABC system
   ATP [cytosol] + H2O [cytosol] + L Methionine S oxide [extracellular space] → ADP [cytosol] + H+ [cytosol] + Phosphate [cytosol] + L Methionine S oxide [cytosol]
   Genes: WP_026965713.1 and WP_026965714.1 and WP_026965715.1

57. L methionine R oxide transport via ABC system
   ATP [cytosol] + H2O [cytosol] + L methionine R oxide [extracellular space] → ADP [cytosol] + H+ [cytosol] + Phosphate [cytosol] + L methionine R oxide [cytosol]
   Genes: WP_026965713.1 and WP_026965714.1 and WP_026965715.1

58. Magnesium transport in/out via permease (no H+)
   Magnesium [extracellular space] → Magnesium [cytosol]
   Genes: WP_035465992.1

59. Mannitol transport via PEP:Pyr PTS
   Phosphoenolpyruvate [cytosol] + D-Mannitol [extracellular space] → D-Mannitol 1-phosphate [cytosol] + Pyruvate [cytosol]
   Genes: (WP_026965048.1 and WP_051375553.1 and WP_084453347.1) or (WP_026965419.1 and WP_051375553.1 and WP_084453347.1)

60. Manganese transport in via proton symport
   H+ [extracellular space] + Mn2+ [extracellular space] → H+ [cytosol] + Mn2+ [cytosol]
   Genes: WP_026964127.1 or WP_026964225.1 or WP_051375450.1

61. Ammonia ireversible transport (periplasm)
   H+ [periplasm] + Ammonium [periplasm] → H+ [cytosol] + Ammonium [cytosol]
   Genes: WP_084453427.1

62. Nickel transport via ABC system, EC 3.6.3.24
   ATP [cytosol] + H2O [cytosol] + Nickel [extracellular space] → ADP [cytosol] + H+ [cytosol] + Nickel [cytosol] + Phosphate [cytosol]
   Genes: WP_026964965.1

63. O-antigen unit (O5) translocase
   H+ [periplasm] + Undecaprenyl diphosphate galactose-rhamnose-mannose-abequose-acetyl [cytosol] → H+ [cytosol] + Undecaprenyl diphosphate galactose-rhamnose-mannose-abequose-acetyl [periplasm]

64. O-antigen unit (O5) translocase
   Undecaprenyl diphosphate galactose-rhamnose-mannose-abequose-acetyl [periplasm] → Undecaprenyl diphosphate galactose-rhamnose-mannose-abequose-acetyl [extracellular space]

65. Ornithine transport in via proton symport
   H+ [extracellular space] + L Ornithine [extracellular space] → H+ [cytosol] + L Ornithine [cytosol]
   Genes: WP_051375023.1

66. L phenylalanine reversible transport via proton symport
   H+ [extracellular space] + L-Phenylalanine [extracellular space] ⇌ H+ [cytosol] + L-Phenylalanine [cytosol]
   Genes: WP_035466556.1

67. Phosphate transport via ABC system, EC 3.6.3.27
   ATP [cytosol] + H2O [cytosol] + Phosphate [extracellular space] → ADP [cytosol] + H+ [cytosol] + 2 Phosphate [cytosol]
   Genes: WP_026964504.1 or WP_051375429.1

68. Phosphate transport in/out via three Na+ symporter
   3 Sodium [extracellular space] + Phosphate [extracellular space] → 3 Sodium [cytosol] + Phosphate [cytosol]
   Genes: WP_026965672.1

69. L-proline transport via ABC system
   ATP [cytosol] + H2O [cytosol] + L-Proline [extracellular space] → ADP [cytosol] + H+ [cytosol] + Phosphate [cytosol] + L-Proline [cytosol]
   Genes: (WP_026963687.1 and WP_026965254.1) or (WP_026964070.1 and WP_026964072.1 and WP_026964073.1)

70. O Phospho L serine transport in via proton symport
   H+ [extracellular space] + O-Phospho-L-serine [extracellular space] ⇌ H+ [cytosol] + O-Phospho-L-serine [cytosol]

71. L serine reversible transport via proton symport
   H+ [extracellular space] + L-Serine [extracellular space] ⇌ H+ [cytosol] + L-Serine [cytosol]
   Genes: WP_026965421.1

72. Sulfur diffusion
   Sulfur [extracellular space] ⇌ Sulfur [cytosol]
   Genes: none (spontaneous)

73. Sulfoacetate transport via ABC system
   ATP [cytosol] + H2O [cytosol] + Sulfoacetate [extracellular space] → ADP [cytosol] + H+ [cytosol] + Phosphate [cytosol] + Sulfoacetate [cytosol]

74. Tartrate/succinate antiporter
   Succinate [cytosol] + L-tartrate [extracellular space] ⇌ L-tartrate [cytosol] + Succinate [extracellular space]

75. Thymidine transport in via proton symport
   H+ [extracellular space] + Thymidine [extracellular space] → H+ [cytosol] + Thymidine [cytosol]
   Genes: WP_026963528.1

76. Trehalose transport via PEP:Pyr PTS, EC 2.7.1.69
   Phosphoenolpyruvate [cytosol] + Trehalose [extracellular space] → Pyruvate [cytosol] + Alpha,alpha'-Trehalose 6-phosphate [cytosol]

77. L tryptophan reversible transport via proton symport
   H+ [extracellular space] + L-Tryptophan [extracellular space] ⇌ H+ [cytosol] + L-Tryptophan [cytosol]
   Genes: WP_035466556.1

78. L tyrosine reversible transport via proton symport
   H+ [extracellular space] + L-Tyrosine [extracellular space] ⇌ H+ [cytosol] + L-Tyrosine [cytosol]
   Genes: WP_035466556.1

79. Uracil transport in via proton symport
   H+ [extracellular space] + Uracil [extracellular space] → H+ [cytosol] + Uracil [cytosol]
   Genes: WP_026963274.1 or WP_026963494.1

80. Urate permease
   H+ [extracellular space] + Urate [extracellular space] ⇌ H+ [cytosol] + Urate [cytosol]
   Genes: WP_026964356.1 or WP_051375381.1

81. Xanthine transport in via proton symport
   H+ [extracellular space] + Xanthine [extracellular space] → H+ [cytosol] + Xanthine [cytosol]
   Genes: WP_051375381.1

82. Zinc transport out via antiport
   Zinc [cytosol] + H+ [extracellular space] + Potassium [extracellular space] → H+ [cytosol] + Potassium [cytosol] + Zinc [extracellular space]
   Genes: WP_084453821.1

83. D-ribose transport via ABC system, EC 3.6.3.17
   ATP [cytosol] + H2O [cytosol] + D-Ribose [extracellular space] → ADP [cytosol] + H+ [cytosol] + Phosphate [cytosol] + D-Ribose [cytosol]
   Genes: WP_026963237.1 and WP_026963239.1 and WP_026963240.1 and WP_035465715.1

84. D ribose transport out via ABC system
   ATP [cytosol] + H2O [cytosol] + D-Ribose [cytosol] → ADP [cytosol] + H+ [cytosol] + Phosphate [cytosol] + D-Ribose [extracellular space]
   Genes: WP_026963237.1 and WP_026963239.1 and WP_026963240.1 and WP_035465715.1

Genes: WP_026965048.1, WP_026965416.1, WP_051375553.1, WP_026965419.1, WP_026964102.1, WP_026964639.1, WP_026965428.1, WP_084453500.1, WP_026963800.1, WP_084453821.1, WP_026963687.1, WP_026965254.1, WP_026963688.1, WP_084453456.1, WP_026963246.1, WP_026963247.1, WP_035465650.1, WP_026964625.1, WP_026964626.1, WP_026963532.1, WP_026964641.1, WP_026964661.1, WP_051375511.1, WP_026963528.1, WP_026965421.1, WP_026963713.1, WP_026964420.1, WP_026963472.1, WP_035467290.1, WP_084453634.1, WP_026964934.1, WP_026964935.1, WP_026964936.1, WP_026965192.1, WP_026965193.1, WP_051375581.1, WP_035466303.1, WP_026964070.1, WP_026964072.1, WP_026964073.1, WP_026964162.1, WP_026963219.1, WP_026964821.1, WP_026964907.1, WP_035466556.1, WP_026964612.1, WP_026964614.1, WP_035466649.1, WP_026965468.1, WP_035467253.1, WP_084453762.1, WP_026964353.1, WP_026963537.1, WP_026963538.1, WP_051375053.1, WP_026963304.1, WP_026965713.1, WP_026965714.1, WP_026965715.1, WP_035465992.1, WP_084453347.1, WP_026964127.1, WP_026964225.1, WP_051375450.1, WP_084453427.1, WP_026964965.1, WP_051375023.1, WP_026964504.1, WP_051375429.1, WP_026965672.1, WP_026963237.1, WP_026963239.1, WP_026963240.1, WP_035465715.1, WP_026963274.1, WP_026963494.1, WP_026964356.1, WP_051375381.1